Elizabethkingia anophelis 344-1

Carbohydrate-active enzymes of this genome, by CAZy family (locus or protein name [GenBank protein]).
Taxonomy ID: 1117645
Lineage: cellular organisms; Bacteria; Pseudomonadati; FCB group; Bacteroidota/Chlorobiota group; Bacteroidota; Flavobacteriia; Flavobacteriales; Weeksellaceae; Elizabethkingia
Glycoside Hydrolases (GH) in 65 proteins; GlycosylTransferases (GT) in 41 proteins; Polysaccharide Lyases (PL) in 3 proteins; Carbohydrate Esterases (CE) in 3 proteins; Carbohydrate-Binding Modules (CBM) in 11 proteins

GH1 (1): J2O05_03225 [UTG54585.1]
GH2 (4): J2O05_02130 [UTG54380.1]; J2O05_06840 [UTG55248.1]; J2O05_14805 [UTG55854.1]; J2O05_07490 [UTG55807.1]
GH3 (5): J2O05_06495 [UTG55184.1]; J2O05_05825 (BglX) [UTG55063.1]; J2O05_03360 [UTG54610.1]; J2O05_14375 [UTG53034.1]; J2O05_05130 [UTG54941.1]
GH5+CBM6 (1): J2O05_01200 [UTG54212.1]
GH13 (2): J2O05_14925 [UTG53138.1]; J2O05_06915 [UTG55263.1]
GH16 (1): J2O05_16315 [UTG53406.1]
GH18 (5): J2O05_12770 [UTG52733.1]; J2O05_04850 [UTG54888.1]; J2O05_15840 [UTG53319.1]; J2O05_06855 [UTG55251.1]; J2O05_12775 [UTG52734.1]
GH18+CE4+GT2 (1): J2O05_00990 [UTG54174.1]
GH19 (2): J2O05_12600 [UTG52700.1]; J2O05_18775 [UTG53857.1]
GH20 (4): J2O05_14745 [UTG53105.1]; J2O05_10720 [UTG52349.1]; J2O05_16740 [UTG53486.1]; J2O05_01355 [UTG54237.1]
GH23 (1): J2O05_16195 [UTG55859.1]
GH25 (1): J2O05_12240 [UTG52631.1]
GH27 (1): J2O05_15875 [UTG53326.1]
GH29 (6): J2O05_03365 [UTG54611.1]; J2O05_19265 [UTG53949.1]; J2O05_06020 [UTG55099.1]; J2O05_09475 [UTG55741.1]; J2O05_14815 [UTG53117.1]; J2O05_02125 [UTG54379.1]
GH29+CBM32 (1): J2O05_03475 [UTG54631.1]
GH31+CBM32 (1): J2O05_18150 [UTG53742.1]
GH35 (1): J2O05_07310 [UTG55329.1]
GH36 (1): J2O05_15905 [UTG55857.1]
GH37 (1): J2O05_01700 [UTG54297.1]
GH43+CBM32 (1): J2O05_18420 [UTG53793.1]
GH63 (1): J2O05_18010 [UTG53715.1]
GH65 (1): J2O05_01755 [UTG54308.1]
GH73 (1): J2O05_02080 [UTG54371.1]
GH73+CBM50+CBM50 (1): J2O05_12505 [UTG52684.1]
GH88 (1): J2O05_15925 [UTG53335.1]
GH89 (1): J2O05_06430 [UTG55171.1]
GH92 (3): J2O05_17835 [UTG53683.1]; J2O05_06445 [UTG55174.1]; J2O05_11470 [UTG52485.1]
GH95 (2): J2O05_06810 [UTG55242.1]; J2O05_12920 [UTG52763.1]
GH97 (2): J2O05_18015 [UTG53716.1]; J2O05_08130 [UTG55485.1]
GH109 (1): J2O05_01935 [UTG54343.1]
GH123 (1): J2O05_14730 [UTG53102.1]
GH125 (1): J2O05_17880 [UTG53692.1]
GH130 (2): J2O05_00515 [UTG54086.1]; J2O05_00080 [UTG54001.1]
GH144 (1): J2O05_05830 [UTG55064.1]
GH154 (1): J2O05_15235 [UTG53200.1]
GH171 (1): J2O05_13960 [UTG52960.1]
GHnc (1): J2O05_07185 [UTG55305.1]
GT1 (1): J2O05_11165 [UTG52433.1]
GT2 (15): J2O05_05690 [UTG55041.1]; J2O05_10740 [UTG52353.1]; J2O05_05665 [UTG55037.1]; J2O05_10765 [UTG52358.1]; J2O05_10780 [UTG55830.1]; J2O05_18655 [UTG53834.1]; J2O05_05680 [UTG55040.1]; J2O05_15900 [UTG53331.1]; J2O05_10310 [UTG52274.1]; J2O05_04095 [UTG54748.1]; J2O05_17940 [UTG53703.1]; J2O05_05695 [UTG55042.1]; J2O05_03100 [UTG54562.1]; J2O05_02175 [UTG54389.1]; J2O05_05675 [UTG55039.1]
GT4 (9): J2O05_05640 [UTG55793.1]; J2O05_10770 [UTG52359.1]; J2O05_05530 [UTG55012.1]; J2O05_05645 [UTG55033.1]; J2O05_02010 [UTG54357.1]; J2O05_05700 [UTG55043.1]; J2O05_18665 [UTG53836.1]; J2O05_05655 [UTG55035.1]; J2O05_06500 (BshA) [UTG55185.1]
GT5 (2): J2O05_05380 (fragment) [UTG54985.1]; J2O05_17895 [UTG53694.1]
GT8 (1): J2O05_05685 [UTG55794.1]
GT19 (1): J2O05_11025 (LpxB) [UTG52406.1]
GT28 (1): J2O05_09870 (MurG) [UTG52192.1]
GT30 (1): J2O05_10885 [UTG55831.1]
GT32 (2): J2O05_04295 [UTG54786.1]; J2O05_12290 [UTG52641.1]
GT35 (1): J2O05_14710 (GlgP) [UTG53098.1]
GT51 (2): J2O05_08935 [UTG55642.1]; J2O05_02440 (MtgA) [UTG54441.1]
GT119 (2): J2O05_09280 (RodA) [UTG55703.1]; J2O05_09865 [UTG52191.1]
GT129 (1): J2O05_05660 [UTG55036.1]
GTnc (1): J2O05_05090 [UTG54936.1]
PL8 (2): J2O05_04945 [UTG54907.1]; J2O05_04940 [UTG54906.1]
PL35 (1): J2O05_04920 [UTG54902.1]
CE11 (1): J2O05_03680 [UTG54672.1]
CE14 (1): J2O05_10935 (Bshb1) [UTG52390.1]
CBM13 (1): J2O05_17535 [UTG53628.1]
CBM20+CBM20+GH77 (1): J2O05_11155 [UTG52431.1]
CBM32 (1): J2O05_16655 [UTG53470.1]
CBM48+GH13 (1): J2O05_17890 (GlgB) [UTG55881.1]
CBM50+CBM50+CBM50+CBM50 (1): J2O05_08020 [UTG55465.1]
CBMnc (1): J2O05_06865 [UTG55253.1]